Pathway: Terpenoid backbone biosynthesis - Halioglobus maricola
KEGG pathway halc00900
Organism: Halioglobus maricola (Prokaryotes > Bacteria > other Gammaproteobacteria > Halioglobus)
Genes are placed on KEGG's reference pathway by orthology. The organism may not use every step.
Class: Metabolism > Metabolism of terpenoids and polyketides

Terpenoids, also known as isoprenoids, are a large class of natural products consisting of isoprene (C5) units. There are two biosynthetic pathways, the mevalonate pathway and the non-mevalonate pathway or the MEP/DOXP pathway, for the terpenoid building blocks: isopentenyl diphosphate (IPP) and dimethylallyl diphosphate (DMAPP). The action of prenyltransferases then generates higher-order building blocks: geranyl diphosphate (GPP), farsenyl diphosphate (FPP), and geranylgeranyl diphosphate (GGPP), which are the precursors of monoterpenoids (C10), sesquiterpenoids (C15), and diterpenoids (C20), respectively. Condensation of these building blocks gives rise to the precursors of sterols (C30) and carotenoids (C40). The MEP/DOXP pathway is absent in higher animals and fungi, but in green plants the MEP/DOXP and mevalonate pathways co-exist in separate cellular compartments. The MEP/DOXP pathway, operating in the plastids, is responsible for the formation of essential oil monoterpenes and linalyl acetate, some sesquiterpenes, diterpenes, and carotenoids and phytol. The mevalonate pathway, operating in the cytosol, gives rise to triterpenes, sterols, and most sesquiterpenes.

C5 isoprenoid biosynthesis, non-mevalonate pathway (module M00096, partly present):
(1) D-Glyceraldehyde 3-phosphate + Pyruvate <=> 1-Deoxy-D-xylulose 5-phosphate. Pyruvate + D-Glyceraldehyde 3-phosphate <=> 1-Deoxy-D-xylulose 5-phosphate + CO2 (R05636, EC 2.2.1.7). Catalysed by 1-deoxy-D-xylulose-5-phosphate synthase: EY643_02935.
(2) 1-Deoxy-D-xylulose 5-phosphate => 2-C-Methyl-D-erythritol 4-phosphate. 2-C-Methyl-D-erythritol 4-phosphate + NADP+ <=> 1-Deoxy-D-xylulose 5-phosphate + NADPH + H+ (R05688, EC 1.1.1.267). Catalysed by 1-deoxy-D-xylulose-5-phosphate reductoisomerase: EY643_14045.
(3) 2-C-Methyl-D-erythritol 4-phosphate => 4-(Cytidine 5'-diphospho)-2-C-methyl-D-erythritol. 2-C-Methyl-D-erythritol 4-phosphate + CTP <=> 4-(Cytidine 5'-diphospho)-2-C-methyl-D-erythritol + Diphosphate (R05633, EC 2.7.7.60). Catalysed by 2-C-methyl-D-erythritol 4-phosphate cytidylyltransferase: EY643_07595.
(4) 4-(Cytidine 5'-diphospho)-2-C-methyl-D-erythritol => 2-Phospho-4-(cytidine 5'-diphospho)-2-C-methyl-D-erythritol. 4-(Cytidine 5'-diphospho)-2-C-methyl-D-erythritol + ATP <=> 2-Phospho-4-(cytidine 5'-diphospho)-2-C-methyl-D-erythritol + ADP (R05634, EC 2.7.1.148). Catalysed by 4-diphosphocytidyl-2-C-methyl-D-erythritol kinase: EY643_03625.
(5) 2-Phospho-4-(cytidine 5'-diphospho)-2-C-methyl-D-erythritol => 2-C-Methyl-D-erythritol 2,4-cyclodiphosphate. 2-Phospho-4-(cytidine 5'-diphospho)-2-C-methyl-D-erythritol <=> 2-C-Methyl-D-erythritol 2,4-cyclodiphosphate + CMP (R05637, EC 4.6.1.12). Catalysed by 2-C-methyl-D-erythritol 2,4-cyclodiphosphate synthase: EY643_07600.
(6) 2-C-Methyl-D-erythritol 2,4-cyclodiphosphate => 1-Hydroxy-2-methyl-2-butenyl 4-diphosphate. 2-C-Methyl-D-erythritol 2,4-cyclodiphosphate + 2 Reduced ferredoxin <=> 1-Hydroxy-2-methyl-2-butenyl 4-diphosphate + H2O + 2 Oxidized ferredoxin (R08689, EC 1.17.7.1). Catalysed by (E)-4-hydroxy-3-methylbut-2-enyl-diphosphate synthase: EY643_05180. Alternatively: 1-Hydroxy-2-methyl-2-butenyl 4-diphosphate + H2O + Oxidized flavodoxin <=> 2-C-Methyl-D-erythritol 2,4-cyclodiphosphate + Reduced flavodoxin (R10859, EC 1.17.7.3). Catalysed by (E)-4-hydroxy-3-methylbut-2-enyl-diphosphate synthase: EY643_05180.
(7) 1-Hydroxy-2-methyl-2-butenyl 4-diphosphate => Isopentenyl diphosphate. 1-Hydroxy-2-methyl-2-butenyl 4-diphosphate + 2 Reduced ferredoxin + 2 H+ <=> Isopentenyl diphosphate + 2 Oxidized ferredoxin + H2O (R05884, EC 1.17.7.4). Catalysed by 4-hydroxy-3-methylbut-2-en-1-yl diphosphate reductase: EY643_03770.
(8) Isopentenyl diphosphate <=> Dimethylallyl diphosphate. Reaction R01123. No gene is listed for this step.

C10-C20 isoprenoid biosynthesis, bacteria (module M00364, partly present):
(1) Dimethylallyl diphosphate + Isopentenyl diphosphate => Geranyl diphosphate. Dimethylallyl diphosphate + Isopentenyl diphosphate <=> Diphosphate + Geranyl diphosphate (R01658, EC 2.5.1.1). Catalysed by geranylgeranyl diphosphate synthase, type II: EY643_02860.
(2) Geranyl diphosphate + Isopentenyl diphosphate => trans,trans-Farnesyl diphosphate. Geranyl diphosphate + Isopentenyl diphosphate <=> Diphosphate + trans,trans-Farnesyl diphosphate (R02003, EC 2.5.1.10). Catalysed by geranylgeranyl diphosphate synthase, type II: EY643_02860.
(3) trans,trans-Farnesyl diphosphate + Isopentenyl diphosphate => Geranylgeranyl diphosphate. trans,trans-Farnesyl diphosphate + Isopentenyl diphosphate <=> Diphosphate + Geranylgeranyl diphosphate (R02061, EC 2.5.1.29). Catalysed by geranylgeranyl diphosphate synthase, type II: EY643_02860.

Further reactions:
* Acetyl-CoA <=> Acetoacetyl-CoA. 2 Acetyl-CoA <=> CoA + Acetoacetyl-CoA (R00238, EC 2.3.1.16, 2.3.1.9). Catalysed by acetyl-CoA C-acetyltransferase: EY643_06205, EY643_06225, EY643_06780, EY643_09175, EY643_09220, EY643_15320, EY643_15595, EY643_16565, EY643_17540, EY643_17545, EY643_13715, EY643_14205.
* trans-Anhydromevalonate 5-phosphate => Isopentenyl phosphate. trans-Anhydromevalonate 5-phosphate <=> Isopentenyl phosphate + CO2 (R12895, EC 4.1.1.126). Catalysed by flavin prenyltransferase: EY643_18250.
* 1-Hydroxy-2-methyl-2-butenyl 4-diphosphate => Dimethylallyl diphosphate. Dimethylallyl diphosphate + 2 Oxidized ferredoxin + H2O <=> 1-Hydroxy-2-methyl-2-butenyl 4-diphosphate + 2 Reduced ferredoxin + 2 H+ (R08210, EC 1.17.7.4). Catalysed by 4-hydroxy-3-methylbut-2-en-1-yl diphosphate reductase: EY643_03770.
* trans,trans-Farnesyl diphosphate => di-trans,poly-cis-Undecaprenyl diphosphate. trans,trans-Farnesyl diphosphate + 8 Isopentenyl diphosphate <=> di-trans,poly-cis-Undecaprenyl diphosphate + 8 Diphosphate (R06447, EC 2.5.1.31). Catalysed by undecaprenyl diphosphate synthase: uppS (EY643_14055).
* trans,trans-Farnesyl diphosphate => all-trans-Octaprenyl diphosphate. trans,trans-Farnesyl diphosphate + 5 Isopentenyl diphosphate <=> all-trans-Octaprenyl diphosphate + 5 Diphosphate (R09248, EC 2.5.1.90). Catalysed by octaprenyl-diphosphate synthase: EY643_16415.

Other genes on the map:
* EY643_05795: hydroxymethylglutaryl-CoA reductase [K28139; EC 1.2.1.84]
